MapMan bin: Cellular respiration > tricarboxylic acid cycle > isocitrate dehydrogenase heterodimer > catalytic component
Species: Trochodendron aralioides
Database: MapMan bin assignment (PLAZA 5.0)
Identifier: 2.3.3.1
Parent bin: Cellular respiration > tricarboxylic acid cycle > isocitrate dehydrogenase heterodimer

Genes assigned to this bin (2):
- TAR633G1022
- TAR633G2439
